Organism: Paludibaculum fermentans. Proteins placed by automatic annotation (unreviewed entries).

Member: UDP-glucose--hexose-1-phosphate uridylyltransferase (EC 2.7.7.12). Genes: IRI77_33445 (A0A7S7NQ19)
  alpha-D-galactose 1-phosphate + UDP-alpha-D-glucose = alpha-D-glucose 1-phosphate + UDP-alpha-D-galactose [RHEA:13989]
Member: UDP-glucose 4-epimerase (EC 5.1.3.2). Genes: galE (IRI77_24300, A0A7S7NLP9), galE (IRI77_26430, A0A7S7NMI2)
  UDP-alpha-D-glucose = UDP-alpha-D-galactose [RHEA:22168]
Other members. Genes: galT (IRI77_32690, A0A7S7NPM1)

Pathway: galactose metabolism (carbohydrate metabolism) in Paludibaculum fermentans.
